# Streptomycin biosynthesis - Paraclostridium bifermentans
KEGG pathway pbif00521
Organism: Paraclostridium bifermentans (Prokaryotes > Bacteria > Clostridia > Paraclostridium)
The steps and any description are KEGG's general ones. This genome's genes are matched to them by orthology.
Only part of this genome's gene assignments is listed here.
Class: Metabolism > Biosynthesis of other secondary metabolites

Streptomycin is an aminocyclitol-aminoglycoside antibiotic produced by Streptomyces griseus. Streptomycin consists of aminocyclitol (streptidine), 6-deoxyhexose (streptose), and N-methyl-L-glucosamine moieties, which are formed by independent biosynthetic pathways. All of the moieties are derived from D-glucose. The streptidine moiety is synthesized via myo-inositol, which is then oxidized at C-1 and transaminated to give scyllo-inosamine. After phosphorylation, the compound is transamidinated by arginine. The same procedure is repeated at the C-3 position. The streptose moiety is made from D-glucose via a dTDP-glucose pathway. The exact biosynthetic route for the N-methyl-L-glucosamine moiety is unknown, though the biosynthetic gene cluster have been proposed.

Reactions:
  dTDP-4-dehydro-beta-L-rhamnose => dTDP-L-rhamnose. dTDP-L-rhamnose + NADP+ <=> dTDP-4-dehydro-beta-L-rhamnose + NADPH + H+ (R02777, EC 1.1.1.133). Catalysed by dTDP-4-dehydrorhamnose reductase: KXZ80_09595.
  D-Glucose 1-phosphate <=> D-Glucose 6-phosphate (R08639, EC 5.4.2.2). Catalysed by phosphoglucomutase: KXZ80_13510.
  D-Glucose => D-Glucose 6-phosphate. ATP + D-Glucose <=> ADP + D-Glucose 6-phosphate (R00299, EC 2.7.1.2). Catalysed by glucokinase: KXZ80_13315.
